EMBL GEMs Bacillus panaciterrae DSM 19096: Nucleotides and nucleic acids
Organism: Bacillus panaciterrae DSM 19096
9 reactions and 7 genes.
The model file names no subsystems; reactions are grouped by the subsystem or pathway that their identifiers have in BiGG, VMH, KEGG or MetaCyc, so a group may be only a fragment of its pathway.

- ATP + Deoxycytidine → ADP + DCMP + H+ in the cytosol. Deoxycytidine kinase (EC 2.7.1.145, 2.7.1.213, 2.7.1.74), encoded by WP_028401886.1.
- ATP + Deoxyinosine → ADP + DIMP in the cytosol. Deoxyinosine kinase, encoded by WP_028401887.1.
- GTP + Nicotinamide adenine dinucleotide → GDP + H+ + Nicotinamide adenine dinucleotide phosphate in the cytosol. NAD kinase  GTP (EC 2.7.1.23), encoded by WP_028402594.1.
- DATP + Nicotinamide adenine dinucleotide → DADP + H+ + Nicotinamide adenine dinucleotide phosphate in the cytosol. NAD kinase  dATP (EC 2.7.1.23), encoded by WP_028402594.1.
- DGTP + Nicotinamide adenine dinucleotide → DGDP + H+ + Nicotinamide adenine dinucleotide phosphate in the cytosol. NAD kinase  dGTP (EC 2.7.1.23), encoded by WP_028402594.1.
- DCTP + Nicotinamide adenine dinucleotide → DCDP + H+ + Nicotinamide adenine dinucleotide phosphate in the cytosol. NAD kinase  dCTP (EC 2.7.1.23), encoded by WP_028402594.1.
- DTTP + Nicotinamide adenine dinucleotide → DTDP + H+ + Nicotinamide adenine dinucleotide phosphate in the cytosol. NAD kinase  dTTP (EC 2.7.1.23), encoded by WP_028402594.1.
- ATP + N2-Formyl-N1-(5-phospho-D-ribosyl)glycinamide + L-Glutamine + H2O → ADP + 2-(Formamido)-N1-(5-phospho-D-ribosyl)acetamidine + L-Glutamate + 2 H+ + Phosphate in the cytosol. Phosphoribosylformylglycinamidine synthase (EC 6.3.5.3), encoded by WP_028401215.1 and WP_028401216.1 and WP_028401217.1.
- ATP + 2-(Formamido)-N1-(5-phospho-D-ribosyl)acetamidine → ADP + 5-amino-1-(5-phospho-D-ribosyl)imidazole + H+ + Phosphate in the cytosol. Phosphoribosylaminoimidazole synthetase (EC 6.3.3.1), encoded by WP_028401213.1.